Serotonin biosynthesis in Nycticryphes semicollaris

Class: Aromatic compound metabolism. Proteins placed by automatic annotation (unreviewed entries).

Sub-pathway: serotonin from L-tryptophan
Step 1 of 2: tryptophan 5-monooxygenase (EC 1.14.16.4). Genes: Tph1 (NYCSEM_R12206, A0A7L1H6C8), Tph2 (NYCSEM_R09289, A0A7L1HQQ2)
  (6R)-L-erythro-5,6,7,8-tetrahydrobiopterin + L-tryptophan + O2 = 5-hydroxy-L-tryptophan + (4aS,6R)-4a-hydroxy-L-erythro-5,6,7,8-tetrahydrobiopterin [RHEA:16709]
